Propanoate metabolism in Bacteroides nordii ERR2221135
Subsystem of AGORA2 Bacteroides nordii ERR2221135, a genome-scale metabolic model of Bacteroides nordii ERR2221135, version 2.01. It holds 6 reactions and 12 genes.

1. Acetoacetyl Coenzyme A:Acetate Coa-Transferase (AACOAT), EC 6.2.1.16
   Acetoacetate + ATP + CoA → Acetoacetyl-CoA + AMP + Diphosphate  (cytosol)
   Genes: unknown gene and (ERR2221135.contigs.RAST.CDS.4469 or ERR2221135.contigs.RAST.CDS.2978 or ERR2221135.contigs.RAST.CDS.1447 or ERR2221135.contigs.RAST.CDS.1744 or ERR2221135.contigs.RAST.CDS.4563 or ERR2221135.contigs.RAST.CDS.634)
   Rhea 16120; KEGG R01357; MetaNetX MNXR95136

2. Methylmalonyl-CoA mutase (MMM2r), EC 5.4.99.2
   Succinyl-CoA ⇌ (R)-methylmalonyl-CoA(5-)  (cytosol)
   Genes: ERR2221135.contigs.RAST.CDS.1487 or ERR2221135.contigs.RAST.CDS.1486
   MetaNetX MNXR3604

3. methylmalonyl-CoA epimerase (MME), EC 5.1.99.1
   (R)-methylmalonyl-CoA(5-) ⇌ (S)-methylmalonyl-CoA(5-)  (cytosol)
   Genes: ERR2221135.contigs.RAST.CDS.3989
   MetaNetX MNXR83385

4. 2-Oxobutanoate formate lyase (OBTFL), EC 2.3.1.54
   2-Oxobutanoate + CoA → Formate + Propanoyl-CoA  (cytosol)
   Genes: ERR2221135.contigs.RAST.CDS.1982
   MetaNetX MNXR3938

5. Phosphate acetyltransferase (PTA2), EC 2.3.1.8
   phosphate + Propanoyl-CoA → CoA + Propanoyl phosphate  (cytosol)
   Genes: ERR2221135.contigs.RAST.CDS.3345
   MetaNetX MNXR4501

6. Propionate kinase (PPAKr), EC 2.7.2.1
   ADP + Propanoyl phosphate ⇌ ATP + Propionate  (cytosol)
   Genes: ERR2221135.contigs.RAST.CDS.3346
   MetaNetX MNXR4375

Genes: ERR2221135.contigs.RAST.CDS.4469, ERR2221135.contigs.RAST.CDS.2978, ERR2221135.contigs.RAST.CDS.1447, ERR2221135.contigs.RAST.CDS.1744, ERR2221135.contigs.RAST.CDS.4563, ERR2221135.contigs.RAST.CDS.634, ERR2221135.contigs.RAST.CDS.3989, ERR2221135.contigs.RAST.CDS.1487, ERR2221135.contigs.RAST.CDS.1486, ERR2221135.contigs.RAST.CDS.1982, ERR2221135.contigs.RAST.CDS.3346, ERR2221135.contigs.RAST.CDS.3345